MapMan bin: RNA processing > organelle machinery > RNA modification > C-to-U RNA editing > PPR-type RNA editing factor activities > RNA editing factor (MEF37)
Species: Salvia bowleyana
Database: MapMan bin assignment (PLAZA 5.0)
Identifier: 16.11.3.3.4.21
Parent bin: RNA processing > organelle machinery > RNA modification > C-to-U RNA editing > PPR-type RNA editing factor activities

Genes assigned to this bin (1):
- SalBow2G3411
